# Two-component system - Parasphingorhabdus halotolerans
KEGG pathway phao02020
Organism: Parasphingorhabdus halotolerans (Prokaryotes > Bacteria > Alphaproteobacteria > Parasphingorhabdus)
Derived from the reference map by orthology, which does not show that the pathway is active here.
Class: Environmental Information Processing > Signal transduction

[Interactions and regulation (reference wiring, genes placed by orthology)]
* Orthophosphate is linked to HF685_03545 [phoR] (relation type not given).
* HF685_03545 [phoR] activates phoB by phosphorylation.
* HF685_15240 [glnD] activates HF685_12510 [glnB].
* HF685_12510 [glnB] activates HF685_01985 [glnL].
* HF685_01985 [glnL] activates HF685_01990 [glnG] by phosphorylation.
* HF685_01990 [glnG] induces expression of glnA.
* Nitrogen is linked to HF685_01985 [glnL] and HF685_01995 [ntrY] (relation type not given).
* HF685_01995 [ntrY] activates HF685_02000 [ntrX] by phosphorylation.
* HF685_03185 [chvG] activates HF685_03180 [chvI] by phosphorylation.
* HF685_10305 [divK] indirectly inhibits HF685_15960 [cckA].
* HF685_15960 [cckA] activates HF685_02725 [chpT] by phosphorylation.
* HF685_02725 [chpT] inhibits HF685_09065 [cpdR] by phosphorylation.
* HF685_02725 [chpT] activates HF685_04025 [ctrA] by phosphorylation.
* Oxygen is linked to HF685_15570 [fixL] (relation type not given).
* HF685_15570 [fixL] activates HF685_15565 [fixJ] by phosphorylation.
* HF685_14280 [regB] activates HF685_14285 [regA] by phosphorylation.
* HF685_14285 [regA] induces expression of HF685_07830 [CYC] group (HF685_07830 [CYC], HF685_09610 [CYC], HF685_09835 [CYC], HF685_15205 [CYC]), petA, HF685_03415 [CYTB], HF685_03410 [CYC1], ccoO, HF685_15520 [ccoQ] and ccoP.
* flgM inhibits HF685_00740 [fliA].

[Genes]
* HF685_03545: ATPase [K07636; EC 2.7.13.3]
* phoB (HF685_03575): phosphate regulon transcriptional regulatory protein PhoB [K07657]
* HF685_08320: alkaline phosphatase D family protein [K01113; EC 3.1.3.1]
* HF685_03550: phosphate ABC transporter substrate-binding protein [K02040]
* HF685_15065: Do family serine endopeptidase [K04771; EC 3.4.21.107]
* HF685_00750: flagellin FliC [K02406]
* HF685_00740: sigma-70 family RNA polymerase sigma factor [K02405]
* motA (HF685_00640): flagellar motor stator protein MotA [K02556]
* HF685_00705: hypothetical protein [K02556]
* HF685_10075: heme A synthase [K02259; EC 1.17.99.9]
* dnaA (HF685_09220): chromosomal replication initiator protein DnaA [K02313]
* HF685_03185: HAMP domain-containing protein [K14980; EC 2.7.13.3]
* HF685_03180: response regulator transcription factor [K14981]
* HF685_05035: CoA ester lyase [K01644; EC 4.1.3.34]
* HF685_12725: response regulator transcription factor [K08083]
* HF685_14345: nitrate reductase subunit alpha [K00370; EC 1.7.5.1, 1.7.99.-]
* narH (HF685_14340): nitrate reductase subunit beta [K00371; EC 1.7.5.1, 1.7.99.-]
* narI (HF685_14330): respiratory nitrate reductase subunit gamma [K00374; EC 1.7.5.1, 1.7.99.-]
* narJ (HF685_14335): nitrate reductase molybdenum cofactor assembly chaperone [K00373]
* HF685_13285: beta-lactamase family protein [K01467; EC 3.5.2.6]
* HF685_06290: Flp family type IVb pilin [K02651]
* HF685_06295: Flp family type IVb pilin [K02651]
* cpaB (HF685_06985): Flp pilus assembly protein CpaB [K02279]
* HF685_06990: type II and III secretion system protein family protein [K02280]
* HF685_07000: pilus assembly protein CpaE [K02282]
* HF685_06615: CpaF family protein [K02283; EC 7.4.2.8]
* HF685_07005: type II secretion system F family protein [K12510]
* HF685_07010: type II secretion system F family protein [K12511]
* HF685_15240: [protein-PII] uridylyltransferase [K00990; EC 2.7.7.59]
* HF685_12510: P-II family nitrogen regulator [K04751]
* HF685_01985: PAS domain-containing protein [K07708; EC 2.7.13.3]
* HF685_01990: sigma-54-dependent Fis family transcriptional regulator [K07712]
* glnA (HF685_12505): type I glutamate--ammonia ligase [K01915; EC 6.3.1.2]
* HF685_01995: HAMP domain-containing protein [K13598; EC 2.7.13.3]
* HF685_02000: sigma-54-dependent Fis family transcriptional regulator [K13599]
* HF685_03915: acetyl-CoA C-acyltransferase [K00626; EC 2.3.1.9]
* HF685_05580: acetyl-CoA C-acetyltransferase [K00626; EC 2.3.1.9]
* HF685_09165: acetyl-CoA C-acyltransferase [K00626; EC 2.3.1.9]
* HF685_10690: acetyl-CoA C-acetyltransferase [K00626; EC 2.3.1.9]
* HF685_12205: acetyl-CoA C-acetyltransferase [K00626; EC 2.3.1.9]
* HF685_12240: hypothetical protein [K00626; EC 2.3.1.9]
* HF685_14015: thiolase family protein [K00626; EC 2.3.1.9]
* rpoN (HF685_10250): RNA polymerase factor sigma-54 [K03092]
* HF685_10305: response regulator [K11443]
* HF685_15960: response regulator [K13587; EC 2.7.13.3]
* HF685_02725: histidine phosphotransferase [K13588]
* HF685_04025: response regulator transcription factor [K13584]
* HF685_09065: response regulator [K13589]
* HF685_15570: PAS domain S-box protein [K14986; EC 2.7.13.3]
* HF685_15565: response regulator transcription factor [K14987]
* HF685_00845: sigma-54-dependent Fis family transcriptional regulator [K10941]
* HF685_12755: sigma-54-dependent Fis family transcriptional regulator [K10941]
* HF685_00755: sigma-54-dependent Fis family transcriptional regulator [K10943]
* HF685_01320: Crp/Fnr family transcriptional regulator [K10914]
* HF685_04305: Crp/Fnr family transcriptional regulator [K10914]
* HF685_00970: crotonase/enoyl-CoA hydratase family protein [K13816]
* HF685_14280: HAMP domain-containing histidine kinase [K15011; EC 2.7.13.3]
* HF685_14285: response regulator transcription factor [K15012]
* petA (HF685_03420): ubiquinol-cytochrome c reductase iron-sulfur subunit [K00411; EC 7.1.1.8]
* HF685_03415: cytochrome b [K00412]
* HF685_03410: cytochrome c1 [K00413]
* HF685_07830: hypothetical protein [K08738]
* HF685_09610: c-type cytochrome [K08738]
* HF685_09835: cytochrome c family protein [K08738]
* HF685_15205: cytochrome c family protein [K08738]
* ccoO (HF685_15515): cytochrome-c oxidase, cbb3-type subunit II [K00405]
* HF685_15520: cbb3-type cytochrome c oxidase subunit 3 [K00407]
* ccoP (HF685_15525): cytochrome-c oxidase, cbb3-type subunit III [K00406]
* HF685_03290: polysaccharide export protein [K01991]
* HF685_10725: polysaccharide export protein [K01991]
* HF685_11130: polysaccharide export protein [K01991]
* wecB (HF685_11145): UDP-N-acetylglucosamine 2-epimerase (non-hydrolyzing) [K01791; EC 5.1.3.14]
* wecC (HF685_11150): UDP-N-acetyl-D-mannosamine dehydrogenase [K02472; EC 1.1.1.336]
* flgM (HF685_00720): flagellar biosynthesis anti-sigma factor FlgM [K02398]
